Pathway: Sesquiterpenoid and triterpenoid biosynthesis - Cucurbita moschata (crookneck pumpkin)
KEGG pathway cmos00909
Organism: Cucurbita moschata (crookneck pumpkin) (Eukaryotes > Plants > Eudicots > Cucumber family)
Genes are placed on KEGG's reference pathway by orthology. The organism may not use every step.
Class: Metabolism > Metabolism of terpenoids and polyketides

Sesquiterpenoids (C15 terpenoids) are a group of terpenoids consisting of three isoprene units. They are derive from farnesyl diphosphate (FPP) and can be cyclized to produce various skeletal structures. Sesquiterpenoid biosynthesis begins with the loss of diphosphate from FPP under the action of sesquiterpene synthesis enzymes, generating an allylic cation that is highly susceptible to intramolecular attacks. Cyclization of the farnesyl cation may take place onto either of the remaining double bonds with the result that 6-, 10-, or 11-membered rings may be formed. Many sesquiterpenoids have been isolated from plants, fungi, marine organisms, and Streptomyces species. This map shows a few examples of acyclic and cyclic sesquiterpenoids.

Reactions:
  trans,trans-Farnesyl diphosphate => Presqualene diphosphate. 2 trans,trans-Farnesyl diphosphate <=> Diphosphate + Presqualene diphosphate (R00702, EC 2.5.1.21). Catalysed by farnesyl-diphosphate farnesyltransferase: 111448190, 111451168.
  Presqualene diphosphate => Squalene. Presqualene diphosphate + NADPH + H+ <=> Diphosphate + Squalene + NADP+ (R02872, EC 2.5.1.21). Catalysed by farnesyl-diphosphate farnesyltransferase: 111448190, 111451168.
  Squalene => (S)-2,3-Epoxysqualene. Squalene + Oxygen + [Reduced NADPH---hemoprotein reductase] <=> (S)-2,3-Epoxysqualene + [Oxidized NADPH---hemoprotein reductase] + H2O (R02874, EC 1.14.14.17). Catalysed by squalene monooxygenase: 111442598, 111446533, 111454180, 111454931, 111462746.
  (S)-2,3-Epoxysqualene <=> beta-Amyrin (R06469, EC 5.4.99.39). Catalysed by beta-amyrin synthase: 111454504.
  (S)-2,3-Epoxysqualene <=> Cucurbitadienol (R09688, EC 5.4.99.33). Catalysed by cucurbitadienol synthase: 111455830.
  (S)-2,3-Epoxysqualene <=> Isomultiflorenol (R09711, EC 5.4.99.36). Catalysed by isomultiflorenol synthase: 111456356.
  (2E,6E)-Farnesol => 2-trans,6-trans-Farnesal. (2E,6E)-Farnesol + NAD+ <=> 2-trans,6-trans-Farnesal + NADH + H+ (R10412, EC 1.1.1.354). Catalysed by NAD+-dependent farnesol dehydrogenase: 111446335.
